Organism: Malus domestica
Source: MapMan bin assignment (PLAZA 5.0)

Genes assigned to this bin (86):
MD00G1043300 MD00G1112400 MD01G1002300 MD01G1206800 MD02G1039600 MD02G1148800 MD02G1152200 MD02G1185900 MD02G1210200 MD02G1295800 MD03G1045700 MD03G1088900 MD03G1089100 MD03G1089200 MD03G1089300 MD03G1089700 MD03G1089800 MD03G1169300 MD03G1169400 MD03G1188800 MD03G1214700 MD03G1293200 MD03G1293700 MD04G1046000 MD04G1066800
MD04G1088100 MD04G1130400 MD04G1163300 MD04G1163400 MD04G1181500 MD05G1011200 MD05G1040300 MD05G1194300 MD05G1229500 MD05G1360300 MD06G1073300 MD06G1073500 MD06G1148900 MD07G1030000 MD07G1115800 MD07G1277400 MD08G1167600 MD09G1007200 MD09G1103000 MD09G1121700 MD09G1137800 MD09G1183000 MD09G1264800 MD10G1011000 MD10G1046300
MD10G1181000 MD10G1336100 MD11G1047900 MD11G1097900 MD11G1098000 MD11G1098100 MD11G1098400 MD11G1098900 MD11G1099000 MD11G1099100 MD11G1196300 MD11G1204900 MD11G1229600 MD12G1143500 MD12G1176900 MD12G1177000 MD12G1177200 MD12G1196300 MD13G1022100 MD13G1108700 MD13G1155800 MD13G1155900 MD14G1162800 MD15G1180500 MD15G1263000
MD15G1266500 MD15G1294400 MD15G1294600 MD15G1307800 MD15G1353200 MD16G1023300 MD17G1011100 MD17G1090800 MD17G1112700 MD17G1128300 MD17G1260700

MapMan bin: RNA biosynthesis > transcriptional regulation > transcription factor (GRAS)
Identifier: 15.5.12
Parent bin: RNA biosynthesis > transcriptional regulation
